Pathway: Other glycan degradation - Kocuria marina subsp. indica
KEGG pathway kii00511
Organism: Kocuria marina subsp. indica (Prokaryotes > Bacteria > Actinomycetota > Kocuria)
The steps and any description are KEGG's general ones. This genome's genes are matched to them by orthology.
Only part of this genome's gene assignments is listed here.
Class: Metabolism > Glycan biosynthesis and metabolism

[Genes]
* KocCE7_11070: hypothetical protein [K01192; EC 3.2.1.25]
